Ectoine biosynthesis in Roseovarius albus

Class: Amine and polyamine biosynthesis. Proteins placed by automatic annotation (unreviewed entries).

Sub-pathway: L-ectoine from L-aspartate 4-semialdehyde
Step 3 of 3: ectoine synthase (EC 4.2.1.108). Genes: ectC (ROA7450_03706, A0A1X7A388)
  (2S)-4-acetamido-2-aminobutanoate = L-ectoine + H2O [RHEA:17281]
